Lipopolysaccharide biosynthesis in Flexistipes sinusarabici DSM 4947

Class: Bacterial outer membrane biogenesis. Proteins placed by automatic annotation (unreviewed entries).

Member: 3-deoxy-8-phosphooctulonate synthase (EC 2.5.1.55). Genes: Flexsi_0978 (F8E5E1)
  D-arabinose 5-phosphate + phosphoenolpyruvate + H2O = 3-deoxy-alpha-D-manno-2-octulosonate-8-phosphate + phosphate [RHEA:14053]
Member: 3-deoxy-manno-octulosonate cytidylyltransferase (EC 2.7.7.38). Genes: kdsB (Flexsi_0976, F8E5D9)
  3-deoxy-alpha-D-manno-oct-2-ulosonate + CTP = CMP-3-deoxy-beta-D-manno-octulosonate + diphosphate [RHEA:23448]
